Proteasome - Candidatus Methanoliparum sp. LAM-1
KEGG pathway melu03050
Organism: Candidatus Methanoliparum sp. LAM-1 (Prokaryotes > Archaea > Methanobacteriota > Methanoliparum)
Derived from the reference map by orthology, which does not show that the pathway is active here.
Class: Genetic Information Processing > Folding, sorting and degradation

The proteasome is a protein-destroying apparatus involved in many essential cellular functions, such as regulation of cell cycle, cell differentiation, signal transduction pathways, antigen processing for appropriate immune responses, stress signaling, inflammatory responses, and apoptosis. It is capable of degrading a variety of cellular proteins in a rapid and timely fashion and most substrate proteins are modified by ubiquitin before their degradation by the proteasome. The proteasome is a large protein complex consisting of a proteolytic core called the 20S particle and ancillary factors that regulate its activity in various ways. The most common form is the 26S proteasome containing one 20S core particle and two 19S regulatory particles that enable the proteasome to degrade ubiquitinated proteins by an ATP-dependent mechanism. Another form is the immunoproteasome containing two 11S regulatory particles, PA28 alpha and PA28 beta, which are induced by interferon gamma under the conditions of intensified immune response. Other regulatory particles include PA28 gamma and PA200. Although PA28 gamma also belongs to a family of activators of the 20S proteasome, it is localized within the nucleus and forms a homoheptamer. PA28 gamma has been implicated in the regulation of cell cycle progression and apoptosis. PA200 has been identified as a large nuclear protein that stimulates proteasomal hydrolysis of peptides.

## Genes
* MTLP_08290: proteasome-activating nucleotidase [K03420]
* psmA (MTLP_11560): proteasome subunit alpha [K03432; EC 3.4.25.1]
* psmB (MTLP_01810): proteasome subunit beta [K03433; EC 3.4.25.1]
